L-phenylalanine biosynthesis in Streptomyces wuyuanensis

Class: Amino-acid biosynthesis. Proteins placed by automatic annotation (unreviewed entries).

Sub-pathway: phenylpyruvate from prephenate
Step 1 of 1: prephenate dehydratase (EC 4.2.1.51). Genes: SAMN05444921_110142 (A0A1G9UGA8)
  prephenate + H(+) = 3-phenylpyruvate + CO2 + H2O [RHEA:21648]
